Organism: Brassica rapa
Source: PlantRegMap
Method: promoter motif matches that lie in conserved elements or pass the FunTFBS conservation filter

Targets with a functional binding site (FunTFBS) (16):
LOC103852318, LOC103874549, LOC103840982, LOC103857798, LOC103875085, LOC103837834, LOC103856340, LOC103845121, LOC103846571, LOC103874267, LOC103838487, LOC103828076, LOC103840230, LOC103852613, LOC103858750, LOC103856544

Targets with a motif in a conserved element (148):
LOC103827681, LOC103827883, LOC103827885, LOC103829007, LOC103829378, LOC103829427, LOC103830328, LOC103830473, LOC103831003, LOC103831539, LOC103831906, LOC103832103, LOC103832190, LOC103832330, LOC103833916, LOC103834190, LOC103834218, LOC103834432, LOC103834799, LOC103834912, LOC103835037, LOC103837207, LOC103837495, LOC103837880, LOC103838204,
LOC103838294, LOC103838295, LOC103838366, LOC103838449, LOC103838936, LOC103839167, LOC103839288, LOC103839830, LOC103840179, LOC103840565, LOC103840638, LOC103841287, LOC103841443, LOC103842564, LOC103842978, LOC103843288, LOC103843746, LOC103843923, LOC103844511, LOC103844514, LOC103844776, LOC103844951, LOC103845057, LOC103845181, LOC103845325,
LOC103845341, LOC103845824, LOC103846087, LOC103846821, LOC103846940, LOC103847199, LOC103847454, LOC103847537, LOC103848162, LOC103849714, LOC103849762, LOC103850122, LOC103850865, LOC103850920, LOC103851118, LOC103851364, LOC103851592, LOC103851650, LOC103851687, LOC103851813, LOC103852069, LOC103852393, LOC103852605, LOC103852816, LOC103852929,
LOC103852953, LOC103853072, LOC103853694, LOC103854047, LOC103854677, LOC103854729, LOC103854833, LOC103855142, LOC103856206, LOC103856318, LOC103856391, LOC103856465, LOC103856555, LOC103856756, LOC103857110, LOC103857275, LOC103857588, LOC103857738, LOC103857901, LOC103858025, LOC103858328, LOC103858409, LOC103858451, LOC103858718, LOC103859403,
LOC103859518, LOC103859636, LOC103859754, LOC103859869, LOC103860249, LOC103860343, LOC103860890, LOC103860961, LOC103861249, LOC103861294, LOC103861537, LOC103861538, LOC103861599, LOC103861800, LOC103862563, LOC103862657, LOC103863325, LOC103863604, LOC103863726, LOC103863789, LOC103863905, LOC103865263, LOC103865516, LOC103865650, LOC103865890,
LOC103865993, LOC103866611, LOC103866677, LOC103867289, LOC103867712, LOC103868543, LOC103869883, LOC103870139, LOC103870525, LOC103870528, LOC103871193, LOC103872306, LOC103872444, LOC103872686, LOC103873185, LOC103874211, LOC103874212, LOC103874436, LOC103874655, LOC103874662, TRNAC-GCA, TRNAK-CUU, TRNAR-ACG

Regulon: LOC103861927 targets
